Pathway: Folate transport and metabolism - Streptomyces incarnatus
KEGG pathway sinn04981
Organism: Streptomyces incarnatus (Prokaryotes > Bacteria > Actinomycetota > Streptomyces)
Derived from the reference map by orthology, which does not show that the pathway is active here.
Class: Organismal Systems > Digestive system

Genes
ABB07_21930: 5-formyltetrahydrofolate cyclo-ligase [K01934; EC 6.3.3.2]
ABB07_11765: serine hydroxymethyltransferase [K00600; EC 2.1.2.1]
ABB07_12350: serine hydroxymethyltransferase [K00600; EC 2.1.2.1]
ABB07_14700: serine hydroxymethyltransferase [K00600; EC 2.1.2.1]
ABB07_36390: serine hydroxymethyltransferase [K00600; EC 2.1.2.1]
ABB07_08800: methyltransferase [K00560; EC 2.1.1.45]
ABB07_07765: homocysteine methyltransferase [K00547; EC 2.1.1.10]
ABB07_30370: methionine synthase [K00548; EC 2.1.1.13]
